C5-Branched dibasic acid metabolism - Kwoniella shivajii
KEGG pathway ksh00660
Organism: Kwoniella shivajii (Eukaryotes > Fungi > Basidiomycetes > Tremellomycetes)
Derived from the reference map by orthology, which does not show that the pathway is active here.
Class: Metabolism > Carbohydrate metabolism

Reactions
* D-erythro-3-Methylmalate <=> 2-Oxobutanoate. 2-Oxobutanoate + CO2 + NADH + H+ <=> D-erythro-3-Methylmalate + NAD+ (R00994, EC 1.1.1.85). Catalysed by 3-isopropylmalate dehydrogenase: IL334_000176 (87952307).
* Pyruvate => (S)-2-Acetolactate. (S)-2-Acetolactate + CO2 <=> 2 Pyruvate (R00226, EC 2.2.1.6). Catalysed by acetolactate synthase I/II/III large subunit: IL334_003248 (87955379); acetolactate synthase I/III small subunit: IL334_004923 (87957054).
